Lactobacillus sp. Marseille-P3519 strain Marseille-P3519 (Tjmoutinho/Lactobacillus): Lysine degradation
Organism: Lactobacillus sp.
3 reactions and 3 genes.
The model file names no subsystems; reactions are grouped by the subsystem or pathway that their identifiers have in BiGG, VMH, KEGG or MetaCyc, so a group may be only a fragment of its pathway.

1. 6-Amino-2-oxohexanoate cyclation
   2-Oxo-6-aminocaproate → H2O + H+ + delta1-Piperideine-2-carboxylate  (cytosol)

2. D-2,6-Diaminohexanoic acid 5,6-aminomutase, EC 5.4.3.4
   D-Lysine ⇌ 2,5-Diaminohexanoate  (cytosol)
   Genes: 1926284_._3_._peg_._164

3. N2-(D-1-carboxylethyl)-L-lysine:NADP+ oxidoreductase (L-lysine-forming), EC 1.5.1.16
   H2O + NADP + Lysopine ⇌ NADPH + Pyruvate + L-Lysine + H+  (cytosol)
   Genes: 1926284_._3_._peg_._418 or 1926284_._3_._peg_._656

Genes: 1926284_._3_._peg_._164, 1926284_._3_._peg_._418, 1926284_._3_._peg_._656